L-methionine biosynthesis via salvage pathway in Pyronema omphalodes CBS 100304

Class: Amino-acid biosynthesis. Proteins placed by automatic annotation (unreviewed entries).

Sub-pathway: S-methyl-5-thio-alpha-D-ribose 1-phosphate from S-methyl-5'-thioadenosine (phosphorylase route)
Step 1 of 1: S-methyl-5'-thioadenosine phosphorylase (EC 2.4.2.28). Genes: PCON_06734 (U4KY75)
  S-methyl-5'-thioadenosine + phosphate = 5-(methylsulfanyl)-alpha-D-ribose 1-phosphate + adenine [RHEA:11852]

Sub-pathway: L-methionine from S-methyl-5-thio-alpha-D-ribose 1-phosphate
Step 1 of 6: S-methyl-5-thioribose-1-phosphate isomerase (EC 5.3.1.23). Genes: MRI1 (PCON_02583, U4LQ70)
  5-(methylsulfanyl)-alpha-D-ribose 1-phosphate = 5-(methylsulfanyl)-D-ribulose 1-phosphate [RHEA:19989]
Step 2 of 6: methylthioribulose 1-phosphate dehydratase (EC 4.2.1.109). Genes: MDE1 (PCON_02341, U4LAC6)
  5-(methylsulfanyl)-D-ribulose 1-phosphate = 5-methylsulfanyl-2,3-dioxopentyl phosphate + H2O [RHEA:15549]
Step 5 of 6: acireductone dioxygenase (Ni(2+)-requiring) (EC 1.13.11.53); acireductone dioxygenase (Fe(2+)-requiring) (EC 1.13.11.54). Genes: ADI1 (PCON_13593, U4LMC7)
  1,2-dihydroxy-5-(methylsulfanyl)pent-1-en-3-one + O2 = 3-(methylsulfanyl)propanoate + CO + formate + 2 H(+) [RHEA:14161]
  1,2-dihydroxy-5-(methylsulfanyl)pent-1-en-3-one + O2 = 4-methylsulfanyl-2-oxobutanoate + formate + 2 H(+) [RHEA:24504]
